Alternate Carbon Metabolism in Campylobacter insulaenigrae NCTC 12927
Subsystem of EMBL GEMs Campylobacter insulaenigrae NCTC 12927, a genome-scale metabolic model of Campylobacter insulaenigrae NCTC 12927. It holds 22 reactions and 14 genes.
The model file names no subsystems; reactions are grouped by the subsystem or pathway that their identifiers have in BiGG, VMH, KEGG or MetaCyc, so a group may be only a fragment of its pathway.

1. Arabinose-5-phosphate isomerase, EC 5.3.1.13
   D-Ribulose 5-phosphate ⇌ D-Arabinose 5-phosphate  (cytosol)
   Genes: WP_039649215.1

2. N-Acetylneuraminate lyase, EC 4.1.3.3
   N-Acetylneuraminate → N-Acetyl-D-mannosamine + Pyruvate  (cytosol)

3. N-acetyl-D-mannosamine kinase, EC 2.7.1.60
   N-Acetyl-D-mannosamine + ATP → N-Acetyl-D-mannosamine 6-phosphate + ADP + H+  (cytosol)

4. N-acetylmannosamine 6-phosphate epimerase, EC 5.1.3.9
   N-Acetyl-D-mannosamine 6-phosphate ⇌ N-Acetyl-D-glucosamine 6-phosphate  (cytosol)

5. Alcohol dehydrogenase (methanol), EC 1.1.1.244
   Methanol + NAD+ ⇌ Formaldehyde + H+ + NADH  (cytosol)
   Genes: CINS_RS01360 [WP_039649196_1]

6. Altronate hydrolase, EC 4.2.1.7
   D-Altronate → 2-Dehydro-3-deoxy-D-gluconate + H2O  (cytosol)
   Genes: CINS_RS07530 [WP_039651235_1]

7. Glycerol-3-phosphate dehydrogenase (NADP), EC 1.1.1.94
   Glycerol 3-phosphate + NADP+ ⇌ Dihydroxyacetone phosphate + H+ + NADPH  (cytosol)
   Genes: CINS_RS05810 [WP_039650649_1]

8. Galactokinase, EC 2.7.1.6
   ATP + D-Galactose ⇌ ADP + Alpha-D-Galactose 1-phosphate + H+  (cytosol)

9. UDPglucose--hexose-1-phosphate uridylyltransferase, EC 2.7.7.12
   Alpha-D-Galactose 1-phosphate + UDPglucose ⇌ D-Glucose 1-phosphate + UDPgalactose  (cytosol)

10. Phosphoglucomutase, EC 5.4.2.5
   D-Glucose 1-phosphate ⇌ D-Glucose 6-phosphate  (cytosol)

11. UDPglucose 4-epimerase, EC 5.1.3.2
   UDPglucose ⇌ UDPgalactose  (cytosol)
   Genes: CINS_RS01460 [WP_039649226_1] or pglF [WP_039650737_1] or galE [WP_039651432_1]

12. Glucuronate isomerase (D-galacturonate), EC 5.3.1.12
   D-Galacturonate ⇌ D-Tagaturonate  (cytosol)

13. Tagaturonate reductase, EC 1.1.1.58
   D-Altronate + NAD+ ⇌ H+ + NADH + D-Tagaturonate  (cytosol)

14. Ketoinositol reductase
   Myo-Inositol + NADP+ ⇌ H+ + NADPH + 2-Inosose  (cytosol)

15. Lactaldehyde dehydrogenase, EC 1.2.1.22
   H2O + L-Lactaldehyde + NAD+ → 2 H+ + L-Lactate + NADH  (cytosol)
   Genes: aldA [WP_039651223_1]

16. Phosphoglycolate phosphatase, EC 3.1.3.18
   2-Phosphoglycolate + H2O → Glycolate + Phosphate  (cytosol)
   Genes: CINS_RS01860 [WP_039649367_1] or CINS_RS03730 [WP_039649966_1]

17. Phosphomannomutase, EC 5.4.2.8
   D-Mannose 1-phosphate ⇌ D-Mannose 6-phosphate  (cytosol)
   Genes: CINS_RS01285 [WP_039649171_1] or CINS_RS05935 [WP_039650687_1]

18. Mannose-6-phosphate isomerase, EC 5.3.1.8
   D-Mannose 6-phosphate ⇌ D-Fructose 6-phosphate  (cytosol)
   Genes: CINS_RS05935 [WP_039650687_1]

19. Pyruvate synthase
   2-Oxobutanoate + CoA + Ferredoxin (oxidized form 4:2) ⇌ CO2 + H+ + Propanoyl-CoA + Ferredoxin (reduced form 4:2)  (cytosol)

20. Phosphate acetyltransferase, EC 2.3.1.8
   Phosphate + Propanoyl-CoA → CoA + Propanoyl phosphate  (cytosol)
   Genes: pta [WP_039649741_1]

21. Propionate kinase, EC 2.7.2.15
   ADP + Propanoyl phosphate ⇌ ATP + Propionate (n-C3:0)  (cytosol)
   Genes: CINS_RS03065 [WP_039649743_1]

22. Acetate-CoA ligase (ADP-forming), EC 6.2.1.13
   ATP + CoA + Propionate (n-C3:0) → ADP + Phosphate + Propanoyl-CoA  (cytosol)